KBase model GCF_000196515.1: Lipopolysaccharide biosynthesis
Organism: 'Nostoc azollae' 0708
18 reactions and 5 genes.
The model file names no subsystems; reactions are grouped by the subsystem or pathway that their identifiers have in BiGG, VMH, KEGG or MetaCyc, so a group may be only a fragment of its pathway.

1. (R)-3-Hydroxytetradecanoly-[acyl-carrier-protein]:UDP-N-acetyl-glucosamine 3-O-(3-hydroxytetradecanoyl)transferase (rxn06729_c0), EC 2.3.1.129
   UDP-N-acetylglucosamine + H+ + HMA => UDP-3-O-(beta-hydroxymyristoyl)-N-acetylglucosamine + ACP  (cytosol)
   Genes: AAZO_RS17775

2. UDP-3-O-[(3R)-3-hydroxymyristoyl]-N-acetylglucosamine amidohydrolase (rxn03146_c0), EC 3.5.1.108
   H2O + UDP-3-O-(beta-hydroxymyristoyl)-N-acetylglucosamine <=> Acetate + UDP-3-O-(beta-hydroxymyristoyl)-D-glucosamine  (cytosol)
   Genes: AAZO_RS17785

3. (3R)-3-hydroxymyristoyl-[acyl-carrier protein]:UDP-3-O-[(3R)-3-hydroxymyristoyl]-alpha-D-glucosamine N-acetyltransferase (rxn06723_c0), EC 2.3.1.191
   UDP-3-O-(beta-hydroxymyristoyl)-D-glucosamine + HMA => UDP-2,3-bis(3-hydroxytetradecanoyl)glucosamine + ACP  (cytosol)
   Genes: AAZO_RS10995

4. UDP-2,3-bis(3-hydroxytetradecanoyl)glucosamine:2,3-bis-(3-hydroxytetradecanoyl)-alpha-D-glucosaminyl-1-phosphate 2,3-bis(3-hydroxytetradecanoyl)-glucosaminyltransferase (rxn03159_c0), EC 2.4.1.182
   UDP-2,3-bis(3-hydroxytetradecanoyl)glucosamine + Lipid X <=> UDP + Lipid A disaccharide  (cytosol)
   Genes: AAZO_RS17770 and AAZO_RS02615

5. ATP:2,3,2',3'-tetrakis(3-hydroxytetradecanoyl)-D-glucosaminyl-beta-D-1,6-glucosaminyl-alpha-phosphate 4-O'-phosphotransferase (rxn03181_c0), EC 2.7.1.130
   ATP + Lipid A disaccharide => ADP + H+ + Lipid IV(A)  (cytosol)

6. CMP-3-deoxy-D-manno-oct-2-ulosonate:lipid IVA 3-deoxy-D-manno-oct-2-ulosonate transferase (rxn03182_c0), EC 2.4.99.12
   CMP-KDO + Lipid IV(A) => CMP + H+ + KDO-lipid IV(A)  (cytosol)

7. CMP-3-deoxy-D-manno-oct-2-ulosonate:(KDO)-lipid IVA 3-deoxy-D-manno-oct-2-ulosonate transferase (rxn03439_c0), EC 2.4.99.13
   CMP-KDO + KDO-lipid IV(A) => CMP + H+ + kdo2-lipid iva  (cytosol)

8. Endotoxin Synthesis (lauroyl transferase) (rxn06865_c0), EC 2.3.1.-, 2.3.1.241
   kdo2-lipid iva + Dodecanoyl-ACP => Lauroyl-KDO2-lipid IV(A) + ACP  (cytosol)

9. Endotoxin Synthesis (myristoyl transferase) (rxn06848_c0), EC 2.3.1.-
   Lauroyl-KDO2-lipid IV(A) + Myristoyl-ACP => kdo2-lipid a + ACP  (cytosol)

10. UDP-2,3-bis[(3R)-3-hydroxymyristoyl]-alpha-D-glucosamine 2,3-bis[(3R)-3-hydroxymyristoyl]-beta-D-glucosaminyl 1-phosphate phosphohydrolase (rxn03130_c0), EC 3.6.1.54
   H2O + UDP-2,3-bis(3-hydroxytetradecanoyl)glucosamine => 2 H+ + UMP + Lipid X  (cytosol)

11. phosphoenolpyruvate:D-arabinose-5-phosphate C-(1-carboxyvinyl)transferase (phosphate-hydrolysing, 2-carboxy-2-oxoethyl-forming) (rxn02331_c0), EC 2.5.1.55, 4.1.2.16
   H2O + Phosphoenolpyruvate + D-Arabinose5-phosphate => Phosphate + 3-Deoxy-D-manno-octulosonate8-phosphate  (cytosol)

12. 3-Deoxy-D-manno-octulosonate-8-phosphate 8-phosphohydrolase (rxn02404_c0), EC 3.1.3.45
   H2O + 3-Deoxy-D-manno-octulosonate8-phosphate => Phosphate + KDO  (cytosol)

13. CTP:3-deoxy-D-manno-octulosonate cytidylyltransferase (rxn02405_c0), EC 2.7.7.38
   CTP + KDO => PPi + H+ + CMP-KDO  (cytosol)

14. D-glycero-beta-D-manno-heptose-7-phosphate aldose-ketose-isomerase (rxn03917_c0), EC 5.3.1.28
   Sedoheptulose7-phosphate => D-Glycero-D-manno-heptose7-phosphate  (cytosol)

15. ATP:D-glycero-beta-D-manno-heptose 7-phosphate 1-phosphotransferase (rxn03918_c0), EC 2.7.1.167
   ATP + D-Glycero-D-manno-heptose7-phosphate => ADP + H+ + D-Glycero-D-manno-heptose1-7-bisphosphate  (cytosol)

16. D-glycero-beta-D-manno-heptose 1,7-bisphosphate 7-phosphohydrolase (rxn03919_c0), EC 3.1.3.82
   H2O + D-Glycero-D-manno-heptose1-7-bisphosphate => Phosphate + D-Glycero-D-manno-heptose1-phosphate  (cytosol)

17. ATP:D-glycero-beta-D-manno-heptose 1-phosphate adenylyltransferase (rxn03916_c0), EC 2.7.7.70
   ATP + D-Glycero-D-manno-heptose1-phosphate => PPi + ADP-D-glycero-D-manno-heptose  (cytosol)

18. ADP-D-glycero-D-manno-heptose 6-epimerase (rxn03511_c0), EC 5.1.3.20
   ADP-D-glycero-D-manno-heptose => ADP-L-glycero-D-manno-heptose  (cytosol)

Genes: AAZO_RS17770, AAZO_RS02615, AAZO_RS10995, AAZO_RS17785, AAZO_RS17775